# Chromatin organisation > nucleosome remodeling > other chromatin remodeling activities > SSO1653-like group

Organism: Tripterygium wilfordii
Source: MapMan bin assignment (PLAZA 5.0)

Chromatin organisation > nucleosome remodeling > other chromatin remodeling activities > SSO1653-like group > chromatin remodeling factor (SHPRH) (2):
TWI09G0099, TWI63G0062

Chromatin organisation > nucleosome remodeling > other chromatin remodeling activities > SSO1653-like group > chromatin remodeling factor (Mot1) (1):
- TWI32G0549

Chromatin organisation > nucleosome remodeling > other chromatin remodeling activities > SSO1653-like group > chromatin remodeling factor (ERCC6) (3):
- TWI59G0128
- TWI12G0577
- TWI31G0382

Identifier: 12.4.8.2
Parent bin: Chromatin organisation > nucleosome remodeling > other chromatin remodeling activities
Child terms with annotated genes: Chromatin organisation > nucleosome remodeling > other chromatin remodeling activities > SSO1653-like group > chromatin remodeling factor (SHPRH) (2); Chromatin organisation > nucleosome remodeling > other chromatin remodeling activities > SSO1653-like group > chromatin remodeling factor (Mot1) (1); Chromatin organisation > nucleosome remodeling > other chromatin remodeling activities > SSO1653-like group > chromatin remodeling factor (ERCC6) (3)
